# Valine, leucine and isoleucine degradation - Enterococcus dispar
KEGG pathway eds00280
Organism: Enterococcus dispar (Prokaryotes > Bacteria > Bacilli > Enterococcus)
Derived from the reference map by orthology, which does not show that the pathway is active here.
Class: Metabolism > Amino acid metabolism

[Reactions]
L-Leucine <=> 4-Methyl-2-oxopentanoate. L-Leucine + 2-Oxoglutarate <=> 4-Methyl-2-oxopentanoate + L-Glutamate (R01090, EC 2.6.1.42). Catalysed by branched-chain amino acid aminotransferase: PML78_11795.
Enzyme N6-(dihydrolipoyl)lysine => Enzyme N6-(lipoyl)lysine. Enzyme N6-(dihydrolipoyl)lysine + NAD+ <=> Enzyme N6-(lipoyl)lysine + NADH + H+ (R07618, EC 1.8.1.4). Catalysed by dihydrolipoyl dehydrogenase: lpdA (PML78_00095).
Acetyl-CoA + Acetoacetyl-CoA => (S)-3-Hydroxy-3-methylglutaryl-CoA. (S)-3-Hydroxy-3-methylglutaryl-CoA + CoA <=> Acetyl-CoA + H2O + Acetoacetyl-CoA (R01978, EC 2.3.3.10). Catalysed by hydroxymethylglutaryl-CoA synthase: PML78_12890.
(S)-Methylmalonate semialdehyde => Methylmalonate. (S)-Methylmalonate semialdehyde + NAD+ + H2O <=> Methylmalonate + NADH + H+ (R03869, EC 1.2.1.3). Catalysed by aldehyde dehydrogenase (NAD+): PML78_08700.
L-Valine <=> 3-Methyl-2-oxobutanoic acid. L-Valine + 2-Oxoglutarate <=> 3-Methyl-2-oxobutanoic acid + L-Glutamate (R01214, EC 2.6.1.42). Catalysed by branched-chain amino acid aminotransferase: PML78_11795.
L-Isoleucine <=> (S)-3-Methyl-2-oxopentanoic acid. L-Isoleucine + 2-Oxoglutarate <=> (S)-3-Methyl-2-oxopentanoic acid + L-Glutamate (R02199, EC 2.6.1.42). Catalysed by branched-chain amino acid aminotransferase: PML78_11795.
